Organism: Chthonomonas calidirosea T49, genome GCF_000427095.1 (Other_Bacteria); 5 of 37 orthologous groups of one pathway present.

- FlgN, Flagellar biosynthesis/type III secretory pathway chaperone FlgN (COG3418): CCALI_RS10240 (WP_016483414.1, 168 aa)
- MltE, Lytic murein transglycosylase or regulatory protein (may contain LysM/invasin domain), includes type III secretion system proteins IagB/IpgF/YsaH (COG0741): CCALI_RS05660 (WP_016482512.1, 205 aa), CCALI_RS16505 (WP_016483877.1, 385 aa)
- SctL, Flagellar biosynthesis/Type III secretion system stator protein FliH/YscL/OrgB/HrpE, SctL family (COG1317): CCALI_RS06120 (WP_016482604.1, 300 aa)
- SctN, Flagellar biosynthesis/Type III secretion system ATPase FliI/YscN/InvC/EscN, SctN family (COG1157): CCALI_RS06125 (WP_016482605.1, 456 aa)
- SctQ, Flagellar biosynthesis/Type III secretion system protein FliN/YscQ/SpaO/HrcQ, SctQ family (COG1886): CCALI_RS14760 (WP_016482003.1, 323 aa)
Not found in this genome: LcrH (COG6021), LcrQ (COG6030), SctA (COG6009), SctB (COG6010), SctD (COG6011), SctE (COG5613), SctF (COG6012), SctG (COG3126), SctI (COG6013), SctJ (COG4669), SctK (COG6014), SctO (COG6015), SctP (COG6016), SctR (COG4790), SctS (COG4794), SctT (COG4791), SctU (COG4792), SctV (COG4789), SctW (COG6017), SycN (COG6023), TyeA (COG6024), YlqH (COG2257), YopE (COG6025), YopH (COG5599), YopM (COG4886), YopP (COG6026), YopR (COG6028), YopT (COG6029), YscB (COG6020), YscE (COG6019), YscG (COG6018), YscX (COG6022)

Pathway or system: Type III secretion system.
